# Protein translocation > mitochondrion > outer mitochondrion membrane SAM insertion system

Organism: Chondrus crispus
Source: MapMan bin assignment (Mercator4 X4, Ensembl Plants 39)

Protein translocation > mitochondrion > outer mitochondrion membrane SAM insertion system > SAM/Tob55 component (1):
CHC_T00002091001

Identifier: 23.2.2
Parent bin: Protein translocation > mitochondrion
Child terms with annotated genes: Protein translocation > mitochondrion > outer mitochondrion membrane SAM insertion system > SAM/Tob55 component (1)
